AGORA2 Roseburia inulinivorans ERR1022345: Ubiquinone and other terpenoid-quinone biosynthesis
Organism: Roseburia inulinivorans ERR1022345
13 reactions.

1. Chorismate pyruvate lyase (CHRPL), EC 4.1.3.40
   chorismate → 4-hydroxybenzoate + Pyruvate  (cytosol)

2. Hydroxybenzoate octaprenyltransferase (HBZOPT), EC 2.5.1.39
   4-hydroxybenzoate + all-trans-Octaprenyl diphosphate → 3-Octaprenyl-4-hydroxybenzoate + Diphosphate  (cytosol)

3. Octaprenyl-hydroxybenzoate decarboxylase (OPHBDC), EC 4.1.1.-
   3-Octaprenyl-4-hydroxybenzoate + proton → 2-Octaprenylphenol + Carbon dioxide  (cytosol)

4. 2-Octaprenylphenol hydroxylase (anaerobic) (OPHHX3)
   2-Octaprenylphenol + 2 ATP + 3 Water + Nicotinamide adenine dinucleotide → 2-Octaprenyl-6-hydroxyphenol + 2 ADP + 3 proton + Nicotinamide adenine dinucleotide - reduced + 2 hydrogenphosphate  (cytosol)

5. 2-octaprenyl-6-hydroxyphenol methylase (OHPHM), EC 2.1.1.222, 2.1.1.64
   2-Octaprenyl-6-hydroxyphenol + S-Adenosyl-L-methionine → 2-Octaprenyl-6-methoxyphenol + S-Adenosyl-L-homocysteine + proton  (cytosol)

6. 2-octaprenyl-6-methoxyphenol hydroxylase (anaerobic) (OMPHHX3), EC 1.14.13.-
   2-Octaprenyl-6-methoxyphenol + 2 ATP + 3 Water + Nicotinamide adenine dinucleotide → 2-Octaprenyl-6-methoxy-1,4-benzoquinol + 2 ADP + 3 proton + Nicotinamide adenine dinucleotide - reduced + 2 hydrogenphosphate  (cytosol)

7. 2-Octaprenyl-6-methoxy-benzoquinol methylase (OMBZLM), EC 2.1.1.201
   2-Octaprenyl-6-methoxy-1,4-benzoquinol + S-Adenosyl-L-methionine → 2-Octaprenyl-3-methyl-6-methoxy- 1,4-benzoquinol + S-Adenosyl-L-homocysteine + proton  (cytosol)

8. 2-Octaprenyl-3-methyl-6-methoxy-1,4-benzoquinol hydroxylase (anaerobic) (OMMBLHX3), EC 1.14.13.-
   2-Octaprenyl-3-methyl-6-methoxy- 1,4-benzoquinol + 2 ATP + 3 Water + Nicotinamide adenine dinucleotide → 2-Octaprenyl-3-methyl-5-hydroxy-6-methoxy-1,4-benzoquinol + 2 ADP + 3 proton + Nicotinamide adenine dinucleotide - reduced + 2 hydrogenphosphate  (cytosol)

9. 3-Dimethylubiquinonol 3-methyltransferase (DMQMT), EC 2.1.1.64
   2-Octaprenyl-3-methyl-5-hydroxy-6-methoxy-1,4-benzoquinol + S-Adenosyl-L-methionine → S-Adenosyl-L-homocysteine + proton + Ubiquinol-8  (cytosol)

10. S-adenosylmethione:2-demthylmenaquinone methyltransferase (menaquinone 7), reversed (AMMQT7rev), EC 2.1.1.163
   S-Adenosyl-L-homocysteine + proton + Menaquinone 7 → 2-Demethylmenaquinone 7 + S-Adenosyl-L-methionine  (cytosol)

11. 1,4-dihydroxy-2-naphthoate polyprenyltransferase (DHNAOT7), EC 2.5.1.74
   2-Demethylmenaquinone 7 + Carbon dioxide + Nicotinamide adenine dinucleotide - reduced + Diphosphate → 1,4-Dihydroxy-2-naphthoate + all-trans-Heptaprenyl diphosphate + Nicotinamide adenine dinucleotide  (cytosol)

12. 1,4-dihydroxy-2-naphthoate octaprenyltransferase (DHNAOT4), EC 2.5.1.74
   1,4-Dihydroxy-2-naphthoate + proton + all-trans-Octaprenyl diphosphate → 2-Demethylmenaquinol 8 + Carbon dioxide + Diphosphate  (cytosol)

13. S-adenosylmethione:2-demthylmenaquinole methyltransferase (menaquinone 8) (AMMQLT8), EC 2.1.1.163
   2-Demethylmenaquinol 8 + S-Adenosyl-L-methionine → S-Adenosyl-L-homocysteine + proton + Menaquinol 8  (cytosol)